Coenzyme A biosynthesis in Psychrobacter frigidicola

Class: Cofactor biosynthesis. Proteins placed by automatic annotation (unreviewed entries).

Sub-pathway: CoA from (R)-pantothenate
Step 1 of 5: pantothenate kinase (EC 2.7.1.33). Genes: coaX (ES754_08760, A0A5C7A1N5)
  (R)-pantothenate + ATP = (R)-4'-phosphopantothenate + ADP + H(+) [RHEA:16373]
Step 3 of 5: phosphopantothenoylcysteine decarboxylase (EC 4.1.1.36); phosphopantothenate--cysteine ligase (CTP) (EC 6.3.2.5). Genes: coaBC (ES754_09520, A0A5C6ZZ47)
  N-[(R)-4-phosphopantothenoyl]-L-cysteine + H(+) = (R)-4'-phosphopantetheine + CO2 [RHEA:16793]
  (R)-4'-phosphopantothenate + L-cysteine + CTP = N-[(R)-4-phosphopantothenoyl]-L-cysteine + CMP + diphosphate + H(+) [RHEA:19397]
Step 4 of 5: pantetheine-phosphate adenylyltransferase (EC 2.7.7.3). Genes: coaD (ES754_08835, A0A5C7A1Y8)
  (R)-4'-phosphopantetheine + ATP + H(+) = 3'-dephospho-CoA + diphosphate [RHEA:19801]
Step 5 of 5: dephospho-CoA kinase (EC 2.7.1.24). Genes: coaE (ES754_07245, A0A5C7A0Z2)
  3'-dephospho-CoA + ATP = ADP + CoA + H(+) [RHEA:18245]
